A KEGG organism pathway
Organism: Phreatobacter cathodiphilus (Prokaryotes > Bacteria > Alphaproteobacteria > Phreatobacter)
The steps and any description are KEGG's general ones. This genome's genes are matched to them by orthology.

Interactions and regulation (reference wiring, genes placed by orthology)
* Key: -> activation, -| inhibition, => induced expression, =| repressed expression, --- binding, -+- dissociation, ..> indirect effect, -/- lost interaction, ... state change.
* C6569_02850 [pleC]/C6569_03820 [pleC] -> C6569_07415 [pleD] (phosphorylation)
* C6569_02850 [pleC]/C6569_03820 [pleC] -| C6569_07410 [divK] (dephosphorylation)
* C6569_02850 [pleC]/C6569_03820 [pleC] --- C6569_02525 [divJ]
* C6569_07410 [divK] -| C6569_10470 [cckA]
* C6569_10470 [cckA] -> C6569_11920 [chpT] (phosphorylation)
* C6569_11920 [chpT] -> C6569_11840 [ctrA] (phosphorylation)
* C6569_11920 [chpT] -| C6569_12780 [cpdR] (phosphorylation)
* C6569_11840 [ctrA] => C6569_07410 [divK]; C6569_00570 [ftsQ]; C6569_00580 [ftsZ]; ftsA; ftsW; murG; C6569_14760 [ccrM]; C6569_19395 [flp]/C6569_19400 [flp]/C6569_19940 [flp]; C6569_07415 [pleD]
* C6569_02525 [divJ] -> C6569_07410 [divK]; C6569_07415 [pleD] (phosphorylation)
* C6569_14625 [dnaA] => C6569_05255 [dnaB]
* C6569_09330 [lon] -| C6569_14760 [ccrM]
* the complex of clpP + C6569_09335 [clpX] -| C6569_11840 [ctrA]
* the complex of clpP + C6569_09335 [clpX] -| C6569_12780 [cpdR]

Genes
* C6569_09330: endopeptidase La [K01338; EC 3.4.21.53]
* clpP (C6569_09340): ATP-dependent Clp endopeptidase, proteolytic subunit ClpP [K01358; EC 3.4.21.92]
* C6569_14625: chromosomal replication initiator protein DnaA [K02313]
* C6569_05255: replicative DNA helicase [K02314; EC 5.6.2.3]
* C6569_07415: PleD family two-component system response regulator [K02488; EC 2.7.7.65]
* murG (C6569_00540): undecaprenyldiphospho-muramoylpentapeptide beta-N-acetylglucosaminyltransferase [K02563; EC 2.4.1.227]
* C6569_19395: Flp family type IVb pilin [K02651]
* C6569_19400: Flp family type IVb pilin [K02651]
* C6569_19940: Flp family type IVb pilin [K02651]
* C6569_00580: cell division protein FtsZ [K03531]
* C6569_09335: ATP-dependent Clp protease ATP-binding subunit ClpX [K03544]
* ftsW (C6569_00535): putative lipid II flippase FtsW [K03588; EC 2.4.99.28]
* C6569_00570: cell division protein FtsQ [K03589]
* ftsA (C6569_00575): cell division protein FtsA [K03590]
* C6569_02850: PAS domain-containing sensor histidine kinase [K07716; EC 2.7.13.3]
* C6569_03820: two-component sensor histidine kinase [K07716; EC 2.7.13.3]
* C6569_02525: PAS domain-containing sensor histidine kinase [K11357; EC 2.7.13.3]
* C6569_07410: two-component system response regulator [K11443]
* rseP (C6569_07815): RIP metalloprotease RseP [K11749; EC 3.4.24.-]
* C6569_14760: modification methylase [K13581; EC 2.1.1.72]
* C6569_11840: DNA-binding response regulator [K13584]
* C6569_10470: hybrid sensor histidine kinase/response regulator [K13587; EC 2.7.13.3]
* C6569_11920: histidine phosphotransferase [K13588]
* C6569_12780: response regulator [K13589]

This pathway is Cell cycle - Caulobacter - Phreatobacter cathodiphilus.
KEGG pathway phr04112
Class: Cellular Processes > Cell growth and death

Cell cycle progression of Caulobacter crescentus is implemented by an elaborate transcriptional regulatory network. During the life cycle, Caulobacter divides asymmetrically producing two distinct cell types with specialized development programs. The sessile stalked cell immediately initiates a new round of division cycle, whereas the motile swarmer cell remains in the G1 phase for a defined interval before differentiating into the stalked cell and entering into the S phase. The division process is centered around three master regulator proteins, DnaA, GcrA, and CtrA. DnaA and GcrA together drive the synthesis of proteins needed to complete DNA replication. CtrA controls the transcription of a diverse group of genes, which are required for essential morphological, metabolic, and cell cycle events.
